CDP-diacylglycerol biosynthesis in Sphingomicrobium lutaoense

Class: Phospholipid metabolism. Proteins placed by automatic annotation (unreviewed entries).

Sub-pathway: CDP-diacylglycerol from sn-glycerol 3-phosphate
Step 3 of 3: phosphatidate cytidylyltransferase (EC 2.7.7.41). Genes: FHS50_000834 (A0A839YU78)
  a 1,2-diacyl-sn-glycero-3-phosphate + CTP + H(+) = a CDP-1,2-diacyl-sn-glycerol + diphosphate [RHEA:16229]
